Signaling pathways regulating pluripotency of stem cells - Mus caroli (Ryukyu mouse)
KEGG pathway mcal04550
Organism: Mus caroli (Ryukyu mouse) (Eukaryotes > Animals > Mammals > Rodents)
Projected from a reference pathway through KEGG orthologs, so not all of it need apply to this organism.
Class: Cellular Processes > Cellular community - eukaryotes

[Interactions and regulation (reference wiring, genes placed by orthology)]
  Lif activates Lifr/Il6st.
  Lifr/Il6st activates Jak1/Jak2/Jak3, Grb2 and Pik3ca group (Pik3ca, Pik3cd, Pik3cb, Pik3r3, Pik3r2, Pik3r1).
  Pik3ca group indirectly activates Akt3/Akt2/Akt1.
  Grb2 indirectly activates Map2k1/Map2k2.
  Map2k1/Map2k2 activates Mapk3/Mapk1 by phosphorylation.
  Mapk3/Mapk1 inhibits Tbx3.
  Tbx3 induces expression of 110306269 [NANOG].
  110306269 [NANOG] induces expression of Pou5f1.
  Pou5f1 induces expression of Sox2.
  Sox2 induces expression of 110306269 [NANOG].
  Jak1/Jak2/Jak3 activates Stat3.
  Stat3 induces expression of Klf4 and Myc.
  Klf4 induces expression of Sox2.
  Inhba group (Inhba, Inhbb, Inhbc, Inhbe) activates Acvr1b group (Acvr1b, Acvr1c, Acvr2a, Acvr2b).
  Acvr1b group activates Smad2/Smad3.
  Nodal activates Acvr1b group.
  Bmp4 activates Bmpr1a group (Bmpr1a, Bmpr1b, Acvr1, Bmpr2).
  Bmpr1a group activates Smad1/Smad5/Smad9.
  Bmpr1a group indirectly inhibits Mapk3/Mapk1 and Mapk12 group (Mapk12, Mapk11, Mapk14, Mapk13).
  Smad1/Smad5/Smad9 induces expression of Dusp9 and Id1 group (Id1, Id2, Id3, Id4).
  Smad1/Smad5/Smad9 binds Smad4.
  Dusp9 inhibits Mapk3/Mapk1.
  Wnt1 group (Wnt1, Wnt2b, Wnt2, Wnt3, Wnt3a, Wnt4, Wnt5b, Wnt5a, Wnt6, Wnt7a, Wnt7b, Wnt8a, Wnt8b, Wnt9b, Wnt9a, Wnt10a, Wnt10b, Wnt11, Wnt16) activates Fzd2 group (Fzd2, Fzd3, Fzd4, Fzd8, Fzd5, Fzd6, Fzd1, Fzd7, Fzd10, Fzd9).
  Fzd2 group activates Dvl1/Dvl2/Dvl3.
  Dvl1/Dvl2/Dvl3 inhibits Gsk3b.
  Gsk3b inhibits Ctnnb1 by phosphorylation.
  Ctnnb1 inhibits Tcf3.
  Tcf3 represses expression of Esrrb.
  The complex of Apc/Apc2 + Axin1/Axin2 + Ctnnb1 activates Tcf7.
  Smad2/Smad3 binds Smad4.
  Fgf2 activates Fgfr1 group (Fgfr1, Fgfr2, Fgfr3, Fgfr4).
  Fgfr1 group activates Hras/Kras/Nras and Pik3ca group.
  Hras/Kras/Nras activates Raf1.
  Raf1 activates Map2k1/Map2k2 by phosphorylation.
  Igf1 activates Igf1r.
  Igf1r activates Pik3ca group.
  Wnt1 group activates Fzd2 group.
  Gsk3b inhibits Myc by phosphorylation.

[Genes]
  Wnt2b (110291476): protein Wnt-2b [K00182]
  Wnt2 (110296313): protein Wnt-2 [K00182]
  Wnt3 (110304911): proto-oncogene Wnt-3 [K00312]
  Wnt3a (110305853): protein Wnt-3a [K00312]
  Wnt4 (110293218): protein Wnt-4 isoform X1 [K00408]
  Wnt5b (110295760): protein Wnt-5b [K00444]
  Wnt5a (110309360): protein Wnt-5a isoform X1 [K00444]
  Wnt6 (110299810): protein Wnt-6 [K00445]
  Wnt7a (110296669): protein Wnt-7a isoform X1 [K00572]
  Wnt7b (110310689): protein Wnt-7b isoform X1 [K00572]
  Wnt8a (110285093): protein Wnt-8a [K00714]
  Wnt8b (110285759): protein Wnt-8b [K00714]
  Pik3ca (110290798): phosphatidylinositol 4,5-bisphosphate 3-kinase catalytic subunit alpha isoform [K00922; EC 2.7.1.153]
  Pik3cd (110292183): phosphatidylinositol 4,5-bisphosphate 3-kinase catalytic subunit delta isoform isoform X1 [K00922; EC 2.7.1.153]
  Pik3cb (110301355): phosphatidylinositol 4,5-bisphosphate 3-kinase catalytic subunit beta isoform [K00922; EC 2.7.1.153]
  Wnt9b (110305968): protein Wnt-9b [K01064]
  Wnt9a (110306039): protein Wnt-9a [K01064]
  Wnt10a (110300434): protein Wnt-10a [K01357]
  Wnt10b (110310912): protein Wnt-10b isoform X1 [K01357]
  Wnt11 (110298907): protein Wnt-11 isoform X1 [K01384]
  Wnt16 (110296883): protein Wnt-16 [K01558]
  Apc (110284455): adenomatous polyposis coli protein isoform X4 [K02085]
  Apc2 (110303367): adenomatous polyposis coli protein 2 isoform X2 [K02085]
  Ctnnb1 (110301052): catenin beta-1 [K02105]
  Axin1 (110284040): axin-1 isoform X1 [K02157]
  Fzd2 (110305336): frizzled-2 [K02235]
  Fzd3 (110309352): frizzled-3 [K02329]
  Dvl1 (110292264): segment polarity protein dishevelled homolog DVL-1 isoform X1 [K02353]
  Dvl2 (110304161): segment polarity protein dishevelled homolog DVL-2 [K02353]
  Dvl3 (110311604): segment polarity protein dishevelled homolog DVL-3 [K02353]
  Fzd4 (110298417): frizzled-4 [K02354]
  Fzd8 (110284745): frizzled-8 [K02375]
  Fzd5 (110294401): frizzled-5 [K02375]
  Fzd6 (110310580): frizzled-6 [K02376]
  Fzd1 (110294363): frizzled-1 [K02432]
  Fzd7 (110301431): frizzled-7 [K02432]
  Tcf7 (110304948): transcription factor 7 isoform X2 [K02620]
  Pik3r3 (110292624): phosphatidylinositol 3-kinase regulatory subunit gamma [K02649]
  Pik3r2 (110299855): phosphatidylinositol 3-kinase regulatory subunit beta isoform X1 [K02649]
  Pik3r1 (110308009): phosphatidylinositol 3-kinase regulatory subunit alpha isoform X1 [K02649]
  Hras (110297313): GTPase HRas isoform X2 [K02833]
  Fzd10 (110295197): frizzled-10 [K02842]
  Fzd9 (110295350): frizzled-9 [K02842]
  Gsk3b (110311365): glycogen synthase kinase-3 beta isoform X2 [K03083; EC 2.7.11.26]
  Wnt1 (110310964): proto-oncogene Wnt-1 [K03209]
  Fgfr1 (110299550): fibroblast growth factor receptor 1 isoform X2 [K04362; EC 2.7.10.1]
  Grb2 (110304772): growth factor receptor-bound protein 2 isoform X1 [K04364]
  Raf1 (110296919): RAF proto-oncogene serine/threonine-protein kinase isoform X1 [K04366; EC 2.7.11.1]
  Map2k1 (110301502): dual specificity mitogen-activated protein kinase kinase 1 [K04368; EC 2.7.12.2]
  Map2k2 (110303196): dual specificity mitogen-activated protein kinase kinase 2 isoform X1 [K04369; EC 2.7.12.2]
  Mapk3 (110297836): mitogen-activated protein kinase 3 [K04371; EC 2.7.11.24]
  Mapk1 (110311382): mitogen-activated protein kinase 1 [K04371; EC 2.7.11.24]
  Myc (110310583): myc proto-oncogene protein [K04377]
  Axin2 (110304669): axin-2 [K04385]
  Mapk12 (110310902): mitogen-activated protein kinase 12 [K04441; EC 2.7.11.24]
  Mapk11 (110310903): mitogen-activated protein kinase 11 isoform X2 [K04441; EC 2.7.11.24]
  Mapk14 (110312437): mitogen-activated protein kinase 14 isoform X1 [K04441; EC 2.7.11.24]
  Mapk13 (110312562): mitogen-activated protein kinase 13 [K04441; EC 2.7.11.24]
  Jak2 (110285435): tyrosine-protein kinase JAK2 [K04447; EC 2.7.10.2]
  Akt3 (110294471): RAC-gamma serine/threonine-protein kinase isoform X1 [K04456; EC 2.7.11.1]
  Akt2 (110297609): RAC-beta serine/threonine-protein kinase [K04456; EC 2.7.11.1]
  Akt1 (110307022): RAC-alpha serine/threonine-protein kinase isoform X1 [K04456; EC 2.7.11.1]
  Smad2 (110284497): mothers against decapentaplegic homolog 2 isoform X1 [K04500]
  Smad4 (110284933): mothers against decapentaplegic homolog 4 isoform X1 [K04501]
  Bmp4 (110309274): bone morphogenetic protein 4 [K04662]
  Nodal (110303885): nodal [K04666]
  Inhba (110308293): inhibin beta A chain [K04667]
  110292254: left-right determination factor 2 [K04668]
  Acvr2a (110309902): activin receptor type-2A isoform X2 [K04670; EC 2.7.11.30]
  Bmpr2 (110291041): bone morphogenetic protein receptor type-2 isoform X1 [K04671; EC 2.7.11.30]
  Bmpr1a (110309158): bone morphogenetic protein receptor type-1A [K04673; EC 2.7.11.30]
  Acvr1 (110284153): activin receptor type-1 [K04675; EC 2.7.11.30]
  Smad1 (110299753): mothers against decapentaplegic homolog 1 [K04676]
  Id1 (110289711): DNA-binding protein inhibitor ID-1 isoform X1 [K04680]
  Stat3 (110306201): signal transducer and activator of transcription 3 isoform X1 [K04692]
  Lifr (110310314): leukemia inhibitory factor receptor isoform X1 [K05058]
  Il6st (110307804): interleukin-6 receptor subunit beta [K05060]
  Igf1r (110297825): insulin-like growth factor 1 receptor isoform X2 [K05087; EC 2.7.10.1]
  Fgfr2 (110299396): fibroblast growth factor receptor 2 isoform X1 [K05093; EC 2.7.10.1]
  Fgfr3 (110293909): fibroblast growth factor receptor 3 isoform X8 [K05094; EC 2.7.10.1]
  Fgfr4 (110307648): fibroblast growth factor receptor 4 isoform X1 [K05095; EC 2.7.10.1]
  Lif (110305912): leukemia inhibitory factor isoform X1 [K05419]
  Igf1 (110304009): insulin-like growth factor I isoform X1 [K05459]
  Kras (110296194): GTPase KRas isoform X1 [K07827]
  Nras (110290873): GTPase NRas [K07828]
  Onecut1 (110301435): hepatocyte nuclear factor 6 isoform X1 [K08026]
  Pax6 (110310347): paired box protein Pax-6 isoform X2 [K08031]
  Esrrb (110307085): steroid hormone receptor ERR2 isoform X1 [K08553]
  Tcf3 (110302901): transcription factor E2-alpha isoform X1 [K09063]
  Hand1 (110306081): heart- and neural crest derivatives-expressed protein 1 [K09071]
  Neurog1 (110307540): neurogenin-1 [K09081]
  Rest (110294391): RE1-silencing transcription factor [K09222]
  Hoxd1 (110290194): homeobox protein Hox-D1 [K09301]
  Hoxa1 (110296321): homeobox protein Hox-A1 isoform X1 [K09301]
  Hoxb1 (110305922): homeobox protein Hox-B1 [K09301]
  Otx1 (110305805): homeobox protein OTX1 isoform X1 [K09326]
  Hesx1 (110309803): homeobox expressed in ES cells 1 [K09354]
  Pou5f1 (110284046): POU domain, class 5, transcription factor 1 isoform X1 [K09367]
  Isl1 (110308328): insulin gene enhancer protein ISL-1 [K09370]
  Zfhx3 (110299595): zinc finger homeobox protein 3 [K09378]
  110306269: homeobox protein NANOG [K10164]
  Tbx3 (110294499): T-box transcription factor TBX3 isoform X1 [K10177]
  Rif1 (110284595): telomere-associated protein RIF1 [K11138]
  Jak1 (110292243): tyrosine-protein kinase JAK1 [K11217; EC 2.7.10.2]
  Jak3 (110299617): tyrosine-protein kinase JAK3 [K11218; EC 2.7.10.2]
  Kat6a (110299752): LOW QUALITY PROTEIN: histone acetyltransferase KAT6A [K11305; EC 2.3.1.48]
  Setdb1 (110291522): histone-lysine N-methyltransferase SETDB1 isoform X1 [K11421; EC 2.1.1.366]
  Bmi1 (110284988): polycomb complex protein BMI-1 [K11459]
  Pcgf2 (110304687): polycomb group RING finger protein 2 [K11460]
  Pcgf6 (110285563): polycomb group RING finger protein 6 isoform X2 [K11470]
  Jarid2 (110308284): protein Jumonji isoform X1 [K11478]
  Pcgf1 (110296597): polycomb group RING finger protein 1 [K11487]
  110288818: tripartite motif-containing protein 43A-like [K11488]
  Pcgf3 (110294835): polycomb group RING finger protein 3 [K11488]
  Pcgf5 (110285462): polycomb group RING finger protein 5 isoform X1 [K11489]
  Acvr1b (110310452): activin receptor type-1B [K13567; EC 2.7.11.30]
  Acvr1c (110286402): activin receptor type-1C [K13568; EC 2.7.11.30]
  Bmpr1b (110290823): bone morphogenetic protein receptor type-1B isoform X1 [K13578; EC 2.7.11.30]
  Acvr2b (110301729): activin receptor type-2B isoform X1 [K13596; EC 2.7.11.30]
  Smarcad1 (110296067): SWI/SNF-related matrix-associated actin-dependent regulator of chromatin subfamily A containing DEAD/H box 1 [K14439; EC 5.6.2.-]
  Meis1 (110304355): homeobox protein Meis1 isoform X1 [K15613]
  Smad5 (110307831): mothers against decapentaplegic homolog 5 [K16790]
  Smad9 (110291313): mothers against decapentaplegic homolog 9 [K16791]
  Sox2 (110291405): transcription factor SOX-2 [K16796]
  Id2 (110306918): DNA-binding protein inhibitor ID-2 [K17693]
  Id3 (110293008): DNA-binding protein inhibitor ID-3 [K17694]
  Id4 (110308045): DNA-binding protein inhibitor ID-4 [K17695]
  Klf4 (110292629): Krueppel-like factor 4 [K17846]
  Myf5 (110303925): myogenic factor 5 [K18484]
  Zic3 (110287145): zinc finger protein ZIC 3 isoform X1 [K18487]
  Dlx5 (110296791): homeobox protein DLX-5 isoform X1 [K18489]
  Esx1 (110287192): homeobox protein ESX1 [K18491]
  Lhx5 (110295398): LIM/homeobox protein Lhx5 [K18493]
  Fgf2 (110291557): fibroblast growth factor 2 [K18497]
  Dusp9 (110287373): dual specificity protein phosphatase 9 [K18498; EC 3.1.3.16, 3.1.3.48]
  Skil (110291700): Ski-like protein [K18499]
  Inhbb (110293596): inhibin beta B chain [K22687]
  Inhbc (110303826): inhibin beta C chain [K22688]
  Inhbe (110303876): inhibin beta E chain [K22689]
  Smad3 (110301346): mothers against decapentaplegic homolog 3 [K23605]
